UDP-alpha-D-glucuronate biosynthesis in Marinobacter gudaonensis

Class: Nucleotide-sugar biosynthesis. Proteins placed by automatic annotation (unreviewed entries).

Sub-pathway: UDP-alpha-D-glucuronate from UDP-alpha-D-glucose
Step 1 of 1: UDP-glucose 6-dehydrogenase (EC 1.1.1.22). Genes: SAMN04488073_0600 (A0A1I6GEF9)
  UDP-alpha-D-glucose + 2 NAD(+) + H2O = UDP-alpha-D-glucuronate + 2 NADH + 3 H(+) [RHEA:23596]
